Organism: Mycobacterium sherrisii. Proteins placed by automatic annotation (unreviewed entries).

Sub-pathway: AMP from ADP
Step 1 of 1: adenylate kinase (EC 2.7.4.3). Genes: adk (BHQ21_04795, A0A1E3T4V8)
  AMP + ATP = 2 ADP [RHEA:12973]

Sub-pathway: AMP from adenine
Step 1 of 1: adenine phosphoribosyltransferase (EC 2.4.2.7). Genes: apt (BHQ21_21255, A0A1E3SN93)
  AMP + diphosphate = 5-phospho-alpha-D-ribose 1-diphosphate + adenine [RHEA:16609]

Pathway: AMP biosynthesis via salvage pathway (purine metabolism) in Mycobacterium sherrisii.
